Lipid IV(A) biosynthesis in Marinobacter algicola DG893

Class: Glycolipid biosynthesis. Proteins placed by automatic annotation (unreviewed entries).

Sub-pathway: lipid IV(A) from (3R)-3-hydroxytetradecanoyl-[acyl-carrier-protein] and UDP-N-acetyl-alpha-D-glucosamine
Step 1 of 6: acyl-[acyl-carrier-protein]--UDP-N-acetylglucosamine O-acyltransferase (EC 2.3.1.129). Genes: lpxA (MDG893_10271, A6EUS9)
  a (3R)-hydroxyacyl-[ACP] + UDP-N-acetyl-alpha-D-glucosamine = a UDP-3-O-[(3R)-3-hydroxyacyl]-N-acetyl-alpha-D-glucosamine + holo-[ACP] [RHEA:67812]
Step 2 of 6: UDP-3-O-acyl-N-acetylglucosamine deacetylase (EC 3.5.1.108). Genes: lpxC (MDG893_12660, A6F2T2)
  a UDP-3-O-[(3R)-3-hydroxyacyl]-N-acetyl-alpha-D-glucosamine + H2O = a UDP-3-O-[(3R)-3-hydroxyacyl]-alpha-D-glucosamine + acetate [RHEA:67816]
Step 4 of 6: UDP-2,3-diacylglucosamine diphosphatase (EC 3.6.1.54). Genes: lpxH (MDG893_00140, A6F1A7)
  UDP-2-N,3-O-bis[(3R)-3-hydroxytetradecanoyl]-alpha-D-glucosamine + H2O = 2-N,3-O-bis[(3R)-3-hydroxytetradecanoyl]-alpha-D-glucosaminyl 1-phosphate + UMP + 2 H(+) [RHEA:25213]
Step 6 of 6: tetraacyldisaccharide 4'-kinase (EC 2.7.1.130). Genes: lpxK (MDG893_05704, A6F527)
  a lipid A disaccharide + ATP = a lipid IVA + ADP + H(+) [RHEA:67840]
